Lipids in Pseudovibrio ascidiaceicola DSM 16392
Subsystem of EMBL GEMs Pseudovibrio ascidiaceicola DSM 16392, a genome-scale metabolic model of Pseudovibrio ascidiaceicola DSM 16392. It holds 6 reactions and 4 genes.
The model file names no subsystems; reactions are grouped by the subsystem or pathway that their identifiers have in BiGG, VMH, KEGG or MetaCyc, so a group may be only a fragment of its pathway.

- Acetyl-CoA + Decanoyl CoA <=> 3-Oxododecanoyl-CoA + CoA in the cytosol. Acetyl CoA C acyltransferase  decanoyl CoA (EC 2.3.1.16), no gene assigned.
- Acetyl-CoA + Dodecanoyl CoA n C120CoA <=> 3-Oxotetradecanoyl-CoA + CoA in the cytosol. Acetyl CoA C acyltransferase  dodecanoyl CoA, no gene assigned.
- O2 + 2 2-Methylbutanoyl-CoA => 2 H2O + 2 Trans-2-Methylbut-2-enoyl-CoA in the cytosol. Acyl CoA dehydrogenase  2 methylbutnoyl CoA (EC 1.3.99.2), encoded by WP_093518542.1.
- NAD+ + Decanoyl CoA <=> Trans-Dec-2-enoyl-CoA + H+ + NADH in the cytosol. Acyl CoA dehydrogenase  decanoyl CoA (EC 1.1.1, 1.3.99.3), encoded by WP_093518542.1 or WP_093520844.1.
- NAD+ + Dodecanoyl CoA n C120CoA <=> H+ + NADH + Trans Dodec 2 enoyl CoA in the cytosol. Acyl CoA dehydrogenase  dodecanoyl CoA, encoded by WP_093518542.1 or WP_093520844.1.
- Acetyl-CoA + 17 H+ + 6 Malonyl-CoA + 12 NADPH => 6 CO2 + 7 CoA + 5 H2O + 12 NADP+ + Tetradecanoate (n-C14:0) in the cytosol. B-ketoacyl synthetase (n-C14:0) (EC 2.3.1.41), encoded by WP_093519752.1 and WP_093521303.1.